# Polycyclic aromatic hydrocarbon degradation - Azoarcus olearius BH72
KEGG pathway azo00624
Organism: Azoarcus olearius BH72 (Prokaryotes > Bacteria > Betaproteobacteria > Azoarcus)
Projected from a reference pathway through KEGG orthologs, so not all of it need apply to this organism.
Class: Metabolism > Xenobiotics biodegradation and metabolism

Reactions
3,4-Dihydroxybenzoate => 4-Carboxy-2-hydroxymuconate semialdehyde. 3,4-Dihydroxybenzoate + Oxygen <=> 4-Carboxy-2-hydroxymuconate semialdehyde (R01632, EC 1.13.11.8). Catalysed by protocatechuate 4,5-dioxygenase, alpha chain: ligA1 (azo2523), ligA2 (azo2538); protocatechuate 4,5-dioxygenase, beta chain: ligB1 (azo2522), ligB2 (azo2537).
Fluorene => Fluoren-9-ol. Fluorene + Oxygen + NADH + H+ <=> Fluoren-9-ol + NAD+ + H2O (R05422, EC 1.14.12.12, 1.14.12.-). Catalysed by naphthalene 1,2-dioxygenase ferredoxin component: nagAb (azo2514); naphthalene 1,2-dioxygenase ferredoxin reductase component: nagAa (azo2517).
Fluorene => (+)-(3S,4R)-cis-3,4-Dihydroxy-3,4-dihydrofluorene. Fluorene + Oxygen + NADH + H+ <=> (+)-(3S,4R)-cis-3,4-Dihydroxy-3,4-dihydrofluorene + NAD+ (R05423, EC 1.14.12.12). Catalysed by naphthalene 1,2-dioxygenase ferredoxin component: nagAb; naphthalene 1,2-dioxygenase ferredoxin reductase component: nagAa.
Anthracene => Anthracene-cis-1,2-dihydrodiol. Anthracene + Oxygen + NADH + H+ <=> Anthracene-cis-1,2-dihydrodiol + NAD+ (R07704, EC 1.14.12.12). Catalysed by naphthalene 1,2-dioxygenase ferredoxin component: nagAb; naphthalene 1,2-dioxygenase ferredoxin reductase component: nagAa.
Benzo[a]pyrene => Benzo[a]pyrene-cis-9,10-dihydrodiol. Benzo[a]pyrene + Oxygen + NADH + H+ <=> Benzo[a]pyrene-cis-9,10-dihydrodiol + NAD+ (R09159, EC 1.14.12.12). Catalysed by naphthalene 1,2-dioxygenase ferredoxin component: nagAb; naphthalene 1,2-dioxygenase ferredoxin reductase component: nagAa.
